Organism: Chara braunii
Source: MapMan bin assignment (PLAZA 5.0)

Genes assigned to this bin (1):
- CBR_g25868

MapMan bin: Cell wall organisation > hemicellulose > arabinogalactan > biosynthesis > beta-1,3-arabinofuranosyltransferase (RAY)
Identifier: 21.2.5.1.4
Parent bin: Cell wall organisation > hemicellulose > arabinogalactan > biosynthesis
